Benzoate degradation - Neobacillus drentensis
KEGG pathway ndt00362
Organism: Neobacillus drentensis (Prokaryotes > Bacteria > Bacilli > Neobacillus)
Genes are placed on KEGG's reference pathway by orthology. The organism may not use every step.
Class: Metabolism > Xenobiotics biodegradation and metabolism

Catechol meta-cleavage, catechol => acetyl-CoA / 4-methylcatechol => propanoyl-CoA (module M00569, complete in this genome):
1. Catechol => 2-Hydroxymuconate semialdehyde. Catechol + Oxygen <=> 2-Hydroxymuconate semialdehyde (R00816, EC 1.13.11.2). Catalysed by catechol 2,3-dioxygenase: L1999_05695; catechol 2,3-dioxygenase: L1999_02780.
2. 2-Hydroxymuconate semialdehyde => 2-Hydroxymuconate. 2-Hydroxymuconate semialdehyde + NAD+ + H2O <=> 2-Hydroxymuconate + NADH + H+ (R02762, EC 1.2.1.85). Catalysed by aminomuconate-semialdehyde/2-hydroxymuconate-6-semialdehyde dehydrogenase: L1999_11890, L1999_17425, L1999_17850.
3. 2-Hydroxymuconate <=> gamma-Oxalocrotonate (R03966, EC 5.3.2.6). Catalysed by 4-oxalocrotonate tautomerase: L1999_11905, L1999_15210, L1999_17430, L1999_17835, L1999_28745.
4. gamma-Oxalocrotonate => 2-Hydroxy-2,4-pentadienoate. gamma-Oxalocrotonate <=> 2-Hydroxy-2,4-pentadienoate + CO2 (R02602, EC 4.1.1.77). Catalysed by 2-oxo-3-hexenedioate decarboxylase: L1999_11900, L1999_17840.
  Alternative to steps 2-4: 2-Hydroxymuconate semialdehyde => 2-Hydroxy-2,4-pentadienoate. 2-Hydroxy-2,4-pentadienoate + Formate <=> 2-Hydroxymuconate semialdehyde + H2O (R02604, EC 3.7.1.9). Catalysed by 2-hydroxymuconate-semialdehyde hydrolase: L1999_08970, L1999_09005.
5. 2-Hydroxy-2,4-pentadienoate => 4-Hydroxy-2-oxopentanoate. 2-Hydroxy-2,4-pentadienoate + H2O <=> 4-Hydroxy-2-oxopentanoate (R02601, EC 4.2.1.80). Catalysed by 2-keto-4-pentenoate hydratase: L1999_11895, L1999_17435, L1999_17440, L1999_17845, L1999_23250, L1999_03370.
6. 4-Hydroxy-2-oxopentanoate => Pyruvate + Acetaldehyde. Acetaldehyde + Pyruvate <=> 4-Hydroxy-2-oxopentanoate (R00750, EC 4.1.3.39). Catalysed by 4-hydroxy 2-oxovalerate aldolase: dmpG (L1999_04975), L1999_12725, dmpG (L1999_17445).
7. Acetaldehyde <=> Acetyl-CoA. Acetaldehyde + CoA + NAD+ <=> Acetyl-CoA + NADH + H+ (R00228, EC 1.2.1.10). Catalysed by acetaldehyde dehydrogenase: L1999_04970, L1999_17450.
8. New starting compound: 4-Methylcatechol => 2-Hydroxy-5-methyl-cis,cis-muconic semialdehyde. 4-Methylcatechol + Oxygen <=> 2-Hydroxy-5-methyl-cis,cis-muconic semialdehyde (R05295, EC 1.13.11.2). Catalysed by catechol 2,3-dioxygenase: L1999_05695; catechol 2,3-dioxygenase: L1999_02780.
9. 2-Hydroxy-5-methyl-cis,cis-muconic semialdehyde => 2-Hydroxy-5-methyl-cis,cis-muconate. 2-Hydroxy-5-methyl-cis,cis-muconic semialdehyde + NAD+ + H2O <=> 2-Hydroxy-5-methyl-cis,cis-muconate + NADH + H+ (R05353, EC 1.2.1.85). Catalysed by aminomuconate-semialdehyde/2-hydroxymuconate-6-semialdehyde dehydrogenase: L1999_11890, L1999_17425, L1999_17850.
10. 2-Hydroxy-5-methyl-cis,cis-muconate <=> 2-Oxo-5-methyl-cis-muconate (R05389, EC 5.3.2.6). Catalysed by 4-oxalocrotonate tautomerase: L1999_11905, L1999_15210, L1999_17430, L1999_17835, L1999_28745.
11. 2-Oxo-5-methyl-cis-muconate => 2-Hydroxy-cis-hex-2,4-dienoate. 2-Oxo-5-methyl-cis-muconate <=> 2-Hydroxy-cis-hex-2,4-dienoate + CO2 (R05374, EC 4.1.1.77). Catalysed by 2-oxo-3-hexenedioate decarboxylase: L1999_11900, L1999_17840.
  Alternative to steps 9-11: 2-Hydroxy-5-methyl-cis,cis-muconic semialdehyde => 2-Hydroxy-cis-hex-2,4-dienoate. 2-Hydroxy-5-methyl-cis,cis-muconic semialdehyde + H2O <=> Formate + 2-Hydroxy-cis-hex-2,4-dienoate (R05865, EC 3.7.1.9). Catalysed by 2-hydroxymuconate-semialdehyde hydrolase: L1999_08970, L1999_09005.
12. 2-Hydroxy-cis-hex-2,4-dienoate => 4-Hydroxy-2-oxohexanoic acid. Reaction R05864. No gene is listed for this step.
13. 4-Hydroxy-2-oxohexanoic acid => Pyruvate + Propanal. Reaction R05298. No gene is listed for this step.
14. Propanal => Propanoyl-CoA. Reaction R09097. No gene is listed for this step.

Further reactions:
  3-Oxoadipyl-CoA => Succinyl-CoA + Acetyl-CoA. Succinyl-CoA + Acetyl-CoA <=> CoA + 3-Oxoadipyl-CoA (R00829, EC 2.3.1.16). Catalysed by acetyl-CoA acyltransferase: L1999_04350, L1999_25205.
  2-Carboxy-2,5-dihydro-5-oxofuran-2-acetate <=> 2-Oxo-2,3-dihydrofuran-5-acetate. 2-Carboxy-2,5-dihydro-5-oxofuran-2-acetate <=> 2-Oxo-2,3-dihydrofuran-5-acetate + CO2 (R03470, EC 4.1.1.44). Catalysed by 4-carboxymuconolactone decarboxylase: L1999_15190.
  Parapyruvate => Pyruvate. Parapyruvate <=> 2 Pyruvate (R00008, EC 4.1.3.17). Catalysed by 4-hydroxy-4-methyl-2-oxoglutarate aldolase: L1999_06955.
  4-Hydroxybenzoate <=> 3,4-Dihydroxybenzoate. 4-Hydroxybenzoate + Oxygen + NADPH + H+ <=> 3,4-Dihydroxybenzoate + NADP+ + H2O (R01298, EC 1.14.13.2). Catalysed by p-hydroxybenzoate 3-monooxygenase: L1999_18040.
  3-Hydroxypimeloyl-CoA => 3-Oxopimeloyl-CoA. 3-Hydroxypimeloyl-CoA + NAD+ <=> 3-Oxopimeloyl-CoA + NADH + H+ (R05305, EC 1.1.1.35). Catalysed by 3-hydroxyacyl-CoA dehydrogenase: L1999_25210.
  3-Oxopimeloyl-CoA => Glutaryl-CoA. 3-Oxopimeloyl-CoA + CoA <=> Glutaryl-CoA + Acetyl-CoA (R05586, EC 2.3.1.16). Catalysed by acetyl-CoA acyltransferase: L1999_04350, L1999_25205.
  Crotonoyl-CoA => (S)-3-Hydroxybutanoyl-CoA. (S)-3-Hydroxybutanoyl-CoA <=> Crotonoyl-CoA + H2O (R03026, EC 4.2.1.17). Catalysed by enoyl-CoA hydratase: L1999_22825.
  (S)-3-Hydroxybutanoyl-CoA => Acetoacetyl-CoA. (S)-3-Hydroxybutanoyl-CoA + NADP+ <=> Acetoacetyl-CoA + NADPH + H+ (R01976, EC 1.1.1.157). Catalysed by 3-hydroxybutyryl-CoA dehydrogenase: L1999_05715, L1999_10105, L1999_17860, L1999_28680.
  Acetoacetyl-CoA => Acetyl-CoA. 2 Acetyl-CoA <=> CoA + Acetoacetyl-CoA (R00238, EC 2.3.1.16, 2.3.1.9). Catalysed by acetyl-CoA C-acetyltransferase: L1999_10675, L1999_11800, L1999_11815, L1999_17905, L1999_28685, L1999_02730; acetyl-CoA acyltransferase: L1999_04350, L1999_25205.
  Glutaryl-CoA => Glutaconyl-1-CoA. Glutaryl-CoA + Acceptor <=> Glutaconyl-1-CoA + Reduced acceptor (R05579, EC 1.3.99.32). Catalysed by glutaryl-CoA dehydrogenase (non-decarboxylating): L1999_09955.
  2,3-Dihydroxybenzoate => 3-Carboxy-2-hydroxymuconate semialdehyde. 2,3-Dihydroxybenzoate + Oxygen <=> 3-Carboxy-2-hydroxymuconate semialdehyde (R01507, EC 1.13.11.14). Catalysed by 2,3-dihydroxy-p-cumate/2,3-dihydroxybenzoate 3,4-dioxygenase: L1999_10055, L1999_17810.
  4-Carboxy-4-hydroxy-2-oxoadipate <=> Oxaloacetate + Pyruvate (R00350, EC 4.1.3.17). Catalysed by 4-hydroxy-4-methyl-2-oxoglutarate aldolase: L1999_06955.
  3-Sulfocatechol => 2-Hydroxymuconate. 3-Sulfocatechol + Oxygen + H2O <=> 2-Hydroxymuconate + Sulfite (R07795, EC 1.13.11.2). Catalysed by catechol 2,3-dioxygenase: L1999_05695; catechol 2,3-dioxygenase: L1999_02780.

Modules complete in this genome:
  Catechol meta-cleavage, catechol => acetyl-CoA / 4-methylcatechol => propanoyl-CoA (M00569)
